Inorganic Ion Transport and Metabolism in Thermocrinis albus DSM 14484
Subsystem of EMBL GEMs Thermocrinis albus DSM 14484, a genome-scale metabolic model of Thermocrinis albus DSM 14484. It holds 30 reactions and 15 genes.
The model file names no subsystems; reactions are grouped by the subsystem or pathway that their identifiers have in BiGG, VMH, KEGG or MetaCyc, so a group may be only a fragment of its pathway.

reaction | equation | compartment | EC | gene rule | PMID
Calcium / sodium antiporter (1:1) | Calcium [cytosol] + Sodium [periplasm] <=> Sodium [cytosol] + Calcium [periplasm] | several | - | - | -
Chloride transport out via proton antiport (2:1) (periplasm) | H+ [cytosol] + 2 Chloride [periplasm] => 2 Chloride [cytosol] + H+ [periplasm] | several | - | - | -
Cuprous Oxidase (Cu+1) | 4 Cu+ + 4 H+ + O2 => 4 Cu2+ + 2 H2O | periplasm | 1.16.3 | WP_012992237.1 | -
Copper transport in via permease (no H+) | Cu2+ [periplasm] => Cu2+ [cytosol] | several | - | WP_012992510.1 | -
FMNH2-dependent monooxygenase (methanesulfonate) | Reduced FMN + Methanesulfonate + O2 => Formaldehyde + FMN + H+ + H2O + Sulfite | cytosol | 1.14.14.5 | - | -
Fe-enterobactin transport via ABC system (periplasm) | ATP [cytosol] + H2O [cytosol] + Fe-enterobactin [periplasm] => ADP [cytosol] + Fe-enterobactin [cytosol] + H+ [cytosol] + Phosphate [cytosol] | several | 3.6.3.34 | - | -
Fe-enterobactin reduction (Fe(III)-unloading) | 2 Fe-enterobactin + Reduced FMN => 2 Enterochelin + 2 Fe2+ + FMN + 2 H+ | cytosol | - | - | -
Iron (Fe+2) transport out via proton antiport (periplasm) | Fe2+ [cytosol] + H+ [periplasm] => H+ [cytosol] + Fe2+ [periplasm] | several | - | WP_012992161.1 | -
Iron (II) transport via ABC system (periplasm) | ATP [cytosol] + H2O [cytosol] + Fe2+ [periplasm] => ADP [cytosol] + Fe2+ [cytosol] + H+ [cytosol] + Phosphate [cytosol] | several | - | WP_012991147.1 or WP_012991715.1 | -
Iron (+2) transport in via permease (no H+) | Fe2+ [periplasm] => Fe2+ [cytosol] | several | - | WP_012992510.1 | -
Ferroxidase | 4 Fe2+ + 4 H+ + O2 => 4 Fe3+ + 2 H2O | periplasm | 1.16.3.1 | WP_012992237.1 | -
Enterochelin transport (secretion periplasm) | Enterochelin [periplasm] + H+ [periplasm] => H+ [cytosol] + Enterochelin [extracellular space] | several | - | WP_012991146.1 or WP_012991249.1 | -
Magnesium (Mg+2) ABC transporter (ubtake, periplasm) | ATP [cytosol] + H2O [cytosol] + Magnesium [periplasm] => ADP [cytosol] + H+ [cytosol] + Magnesium [cytosol] + Phosphate [cytosol] | several | 3.6.3.2 | WP_012992317.1 | -
Molybdate transport via ABC system (periplasm) | ATP [cytosol] + H2O [cytosol] + Molybdate [periplasm] => ADP [cytosol] + H+ [cytosol] + Molybdate [cytosol] + Phosphate [cytosol] | several | 3.6.3.29 | - | -
Sodium transport out via proton antiport (cytoplasm to periplasm) | Sodium [cytosol] + H+ [periplasm] => H+ [cytosol] + Sodium [periplasm] | several | - | WP_012991810.1 | -
Ammonia reversible transport (periplasm) | Ammonium [periplasm] <=> Ammonium [cytosol] | several | - | WP_012992350.1 (can also be spontaneous) | -
Nickle (Ni+2) transport out via proton antiport (periplasm) | Nickel [cytosol] + H+ [periplasm] => H+ [cytosol] + Nickel [periplasm] | several | - | WP_012992161.1 | -
O2 transport via diffusion (periplasm) | O2 [periplasm] <=> O2 [cytosol] | several | - | none (spontaneous) | -
Phosphate transport via ABC system (uptake, periplasm) | ATP [cytosol] + H2O [cytosol] + Phosphate [periplasm] => ADP [cytosol] + H+ [cytosol] + 2 Phosphate [cytosol] | several | 3.6.3.27 | WP_012991246.1 and WP_012991247.1 and WP_012991248.1 and WP_012991249.1 | -
Sulfate transport in via proton symport (periplasm to cytoplasm) | H+ [periplasm] + Sulfate [periplasm] => H+ [cytosol] + Sulfate [cytosol] | several | - | - | -
Cadmium (Cd+2) transport out via proton antiport (periplasm) | Cadmium [cytosol] + H+ [periplasm] => H+ [cytosol] + Cadmium [periplasm] | several | - | WP_012992161.1 | -
Cadmium (+2) transport in via permease (no H+) | Cadmium [periplasm] => Cadmium [cytosol] | several | - | WP_012992510.1 | -
Cobalt (Co+2) transport out via proton antiport (periplasm) | Co2+ [cytosol] + H+ [periplasm] => H+ [cytosol] + Co2+ [periplasm] | several | - | WP_012992161.1 | -
Cobalt transport in via permease (no H+) | Co2+ [periplasm] => Co2+ [cytosol] | several | - | WP_012992510.1 | -
Potassium transport in via proton symport (periplasm) | H+ [periplasm] + Potassium [periplasm] => H+ [cytosol] + Potassium [cytosol] | several | - | WP_012991315.1 | -
Potassium transport out via proton antiport (periplasm) | Potassium [cytosol] + H+ [periplasm] => H+ [cytosol] + Potassium [periplasm] | several | - | WP_012991103.1 | -
Manganese (Mn+2) transport out via proton antiport (periplasm) | Mn2+ [cytosol] + H+ [periplasm] => H+ [cytosol] + Mn2+ [periplasm] | several | - | WP_012992161.1 | -
Manganese transport in via permease (no H+) | Mn2+ [periplasm] => Mn2+ [cytosol] | several | - | WP_012992510.1 | -
Zinc (Zn+2) transport out via proton antiport (periplasm) | Zinc [cytosol] + H+ [periplasm] => H+ [cytosol] + Zinc [periplasm] | several | - | WP_012992161.1 | -
Zinc transport in via permease (no H+) | Zinc [periplasm] => Zinc [cytosol] | several | - | WP_012992510.1 | -